Purine biosynthesis in Eubacterium siraeum DSM 15702

Genome GCA_025150425.1 (Clostridia); 15 of 20 orthologous groups present.

- PurF, Glutamine phosphoribosylpyrophosphate amidotransferase (COG0034; EC 2.4.2.14): NQ549_08370 (UWP24546.1, 474 aa), NQ549_08375 (UWP24547.1, 487 aa)
  5-phospho-beta-D-ribosylamine + L-glutamate + diphosphate = 5-phospho-alpha-D-ribose 1-diphosphate + L-glutamine + H2O
- PurD, Phosphoribosylamine-glycine ligase (COG0151; EC 6.3.4.13): NQ549_08415 (UWP24554.1, 426 aa)
  5-phospho-beta-D-ribosylamine + glycine + ATP = N(1)-(5-phospho-beta-D-ribosyl)glycinamide + ADP + phosphate + H(+)
- PurN, Folate-dependent phosphoribosylglycinamide formyltransferase (COG0299; EC 2.1.2.2): NQ549_08385 (UWP26410.1, 208 aa)
  N(1)-(5-phospho-beta-D-ribosyl)glycinamide + (6R)-10-formyltetrahydrofolate = N(2)-formyl-N(1)-(5-phospho-beta-D-ribosyl)glycinamide + (6S)-5,6,7,8-tetrahydrofolate + H(+)
- PurL1, Phosphoribosylformylglycinamidine (FGAM) synthase, synthetase domain (COG0046; EC 6.3.5.3): NQ549_08065 (UWP24496.1, 1235 aa)
  N(2)-formyl-N(1)-(5-phospho-beta-D-ribosyl)glycinamide + L-glutamine + ATP + H2O = 2-formamido-N(1)-(5-O-phospho-beta-D-ribosyl)acetamidine + L-glutamate + ADP + phosphate + H(+)
- PurL2, Phosphoribosylformylglycinamidine (FGAM) synthase, glutamine amidotransferase domain (COG0047; EC 6.3.5.3): NQ549_08065 (UWP24496.1, 1235 aa)
  N(2)-formyl-N(1)-(5-phospho-beta-D-ribosyl)glycinamide + L-glutamine + ATP + H2O = 2-formamido-N(1)-(5-O-phospho-beta-D-ribosyl)acetamidine + L-glutamate + ADP + phosphate + H(+)
- PurM, Phosphoribosylaminoimidazole (AIR) synthetase (COG0150; EC 6.3.3.1): NQ549_08380 (UWP24548.1, 345 aa)
  2-formamido-N(1)-(5-O-phospho-beta-D-ribosyl)acetamidine + ATP = 5-amino-1-(5-phospho-beta-D-ribosyl)imidazole + ADP + phosphate + H(+)
- PurE, Phosphoribosylcarboxyaminoimidazole (NCAIR) mutase (COG0041; EC 5.4.99.18): NQ549_08360 (UWP24544.1, 165 aa)
  5-carboxyamino-1-(5-phospho-D-ribosyl)imidazole + H(+) = 5-amino-1-(5-phospho-D-ribosyl)imidazole-4-carboxylate
- PurC, Phosphoribosylaminoimidazole-succinocarboxamide (SAICAR) synthase (COG0152; EC 6.3.2.6): NQ549_08365 (UWP24545.1, 236 aa)
  5-amino-1-(5-phospho-D-ribosyl)imidazole-4-carboxylate + L-aspartate + ATP = (2S)-2-[5-amino-1-(5-phospho-beta-D-ribosyl)imidazole-4-carboxamido]succinate + ADP + phosphate + 2 H(+)
- PurB, Adenylosuccinate lyase (COG0015; EC 4.3.2.2): NQ549_11140 (UWP25064.1, 479 aa)
  (1) N(6)-(1,2-dicarboxyethyl)-AMP = fumarate + AMP. (2) (2S)-2-[5-amino-1-(5-phospho-beta-D-ribosyl)imidazole-4-carboxamido]succinate = 5-amino-1-(5-phospho-beta-D-ribosyl)imidazole-4-carboxamide + fumarate
- PurH, Phosphoribosylaminoimidazolecarboxamide formyltransferase (AICAR transformylase) (COG0138; EC 2.1.2.3): NQ549_08395 (UWP24550.1, 392 aa)
  (6R)-10-formyltetrahydrofolate + 5-amino-1-(5-phospho-beta-D-ribosyl)imidazole-4-carboxamide = 5-formamido-1-(5-phospho-D-ribosyl)imidazole-4-carboxamide + (6S)-5,6,7,8-tetrahydrofolate
- PurO, Archaeal IMP cyclohydrolase (COG3363; EC 3.5.4.10): NQ549_08390 (UWP24549.1, 238 aa)
  IMP + H2O = 5-formamido-1-(5-phospho-D-ribosyl)imidazole-4-carboxamide
- PurA, Adenylosuccinate synthase (COG0104; EC 6.3.4.4): NQ549_05100 (UWP26220.1, 424 aa)
  IMP + L-aspartate + GTP = N(6)-(1,2-dicarboxyethyl)-AMP + GDP + phosphate + 2 H(+)
- GuaB, IMP dehydrogenase/GMP reductase (COG0516; EC 1.1.1.205): NQ549_00210 (UWP25288.1, 502 aa)
  IMP + NAD(+) + H2O = XMP + NADH + H(+)
- GuaA1, GMP synthase, glutamine amidotransferase domain (COG0518; EC 6.3.5.2): NQ549_03570 (UWP25937.1, 519 aa)
  XMP + L-glutamine + ATP + H2O = GMP + L-glutamate + AMP + diphosphate + 2 H(+)
- GuaA2, GMP synthase, PP-ATPase domain/subunit (COG0519; EC 6.3.5.2): NQ549_03570 (UWP25937.1, 519 aa)
  XMP + L-glutamine + ATP + H2O = GMP + L-glutamate + AMP + diphosphate + 2 H(+)
Not found in this genome: PurT (COG0027), PurU (COG0788), PurS (COG1828), PurK (COG0026), PurP (COG1759)
